Aromatic Compound degradation in Micromonospora inositola DSM 43819
Subsystem of EMBL GEMs Micromonospora inositola DSM 43819, a genome-scale metabolic model of Micromonospora inositola DSM 43819. It holds 6 reactions and 6 genes.
The model file names no subsystems; reactions are grouped by the subsystem or pathway that their identifiers have in BiGG, VMH, KEGG or MetaCyc, so a group may be only a fragment of its pathway.

1. Benzyl alcohol dehydrogenase, EC 1.1.1.90
   Nicotinamide adenine dinucleotide + Benzyl alcohol ⇌ H+ + Nicotinamide adenine dinucleotide - reduced + Benzaldehyde  (cytosol)
   Genes: WP_089012430.1

2. Benzaldehyde dehydrogenase, EC 1.2.1.29
   H2O + Nicotinamide adenine dinucleotide + Benzaldehyde → 2 H+ + Nicotinamide adenine dinucleotide - reduced + Benzoate  (cytosol)
   Genes: WP_089011070.1

3. Succinyl:benzoate CoA transferase
   4 H+ + Succinyl-CoA + Benzoate ⇌ Succinate + Benzoyl-CoA  (cytosol)
   Genes: WP_089010509.1

4. Succinyl:4-hydroxybenzoate CoA transferase
   4-Hydroxybenzoate + Succinyl-CoA ⇌ Succinate + 4 hydroxybenoyl CoA  (cytosol)
   Genes: WP_089010509.1

5. 4-hydroxybenzoylCoA reducatse
   6 H+ + 4 hydroxybenoyl CoA + Ferredoxin (reduced form 4:2) → H2O + Benzoyl-CoA + Ferredoxin (oxidized form 4:2)  (cytosol)
   Genes: WP_089013622.1 and WP_089016062.1 and WP_089016063.1

6. VNDH 2, EC 1.2.1.64
   H2O + Nicotinamide adenine dinucleotide + 4-Hydroxybenzaldehyde → 4-Hydroxybenzoate + 2 H+ + Nicotinamide adenine dinucleotide - reduced  (cytosol)
   Genes: WP_089011070.1

Genes: WP_089013622.1, WP_089016062.1, WP_089016063.1, WP_089012430.1, WP_089011070.1, WP_089010509.1